Cortisol synthesis and secretion - Orcinus orca (killer whale)
KEGG pathway oor04927
Organism: Orcinus orca (killer whale) (Eukaryotes > Animals > Mammals > Artiodactyla)
Derived from the reference map by orthology, which does not show that the pathway is active here.
Class: Organismal Systems > Endocrine system

Cortisol is the main endogenous glucocorticoid, which affects a plethora of physiological functions, e.g., lipid and glucose metabolism, metabolic homeostasis and adaptation to stress. Cortisol production is primarily regulated by corticotropin (ACTH) in zona fasciculata. The stimulatory effect of ACTH on cortisol synthesis depends on cAMP dependent signaling, but also involves membrane depolarization and increased cytosolic Ca2+. Each of cAMP and Ca2+ induces the expression of StAR, stimulating intramitochondrial cholesterol transfer, as well as the steroidogenic enzymes in the pathway from cholesterol to cortisol (e.g., CHE, CYP17A1, CYP11B1).

Interactions and regulation (reference wiring, genes placed by orthology)
Key: -> activation, -| inhibition, => induced expression, =| repressed expression, --- binding, -+- dissociation, ..> indirect effect, -/- lost interaction, ... state change.
MC2R --- MRAP
POMC -> MC2R
MC2R -> 101282939 [GNAS]/101286834 [GNAS]
101282939 [GNAS]/101286834 [GNAS] -> ADCY1 group (ADCY1, ADCY2, ADCY3, ADCY4, ADCY5, ADCY6, ADCY7, ADCY8, ADCY9)
ADCY1 group -> 3',5'-Cyclic AMP
3',5'-Cyclic AMP -> PRKACA/PRKACB
PRKACA/PRKACB -| KCNK2
PRKACA/PRKACB -> NR5A1; NR4A1; SP1; PBX1; CREB1 group (CREB1, ATF2, ATF4, CREB3, CREB3L2, CREB3L1, CREB3L4, CREB3L3, CREB5, ATF6B)
NR5A1 => 101286768 [CYP11B1]; 101283719 [CYP17A]; STAR; NCEH1
KCNK2 -> CACNA1G/CACNA1H/CACNA1I (indirect effect)
CREB1 group => STAR; 101286768 [CYP11B1]; 101283719 [CYP17A]; NCEH1
PBX1 => 101286768 [CYP11B1]; 101283719 [CYP17A]; STAR; NCEH1
SP1 => 101286768 [CYP11B1]; 101283719 [CYP17A]; STAR; NCEH1
NR4A1 => 101286768 [CYP11B1]; 101283719 [CYP17A]; STAR; NCEH1
AGT -> AGTR1
AGTR1 -> GNA11/101279781 [GNAQ]
GNA11/101279781 [GNAQ] -> PLCB1 group (PLCB1, PLCB4, PLCB3, PLCB2)
GNA11/101279781 [GNAQ] -| KCNK2 (indirect effect)
PLCB1 group -> D-myo-Inositol 1,4,5-trisphosphate
D-myo-Inositol 1,4,5-trisphosphate -> ITPR1/ITPR2/ITPR3
NR0B1 -| NR5A1
Calcium cation -| KCNK2

Genes
101284283: 3 beta-hydroxysteroid dehydrogenase/Delta 5-->4-isomerase [K00070; EC 1.1.1.145, 5.3.3.1]
101286768: cytochrome P450 11B1, mitochondrial [K00497; EC 1.14.15.4]
101284598: cholesterol side-chain cleavage enzyme, mitochondrial [K00498; EC 1.14.15.6]
101283719: steroid 17-alpha-hydroxylase/17,20 lyase [K00512; EC 1.14.14.19, 1.14.14.32]
101278959: steroid 21-hydroxylase isoform X1 [K00513; EC 1.14.14.16]
AGTR1 (101269573): type-1 angiotensin II receptor [K04166]
MC2R (101281347): adrenocorticotropic hormone receptor [K04200]
PRKACA (101272376): cAMP-dependent protein kinase catalytic subunit alpha [K04345; EC 2.7.11.11]
PRKACB (101273911): cAMP-dependent protein kinase catalytic subunit beta isoform X1 [K04345; EC 2.7.11.11]
ATF4 (101283438): cyclic AMP-dependent transcription factor ATF-4 [K04374]
ATF2 (101276923): cyclic AMP-dependent transcription factor ATF-2 isoform X2 [K04450]
NR4A1 (101273386): nuclear receptor subfamily 4 group A member 1 isoform X2 [K04465]
101282939: guanine nucleotide-binding protein G(s) subunit alpha [K04632]
101286834: guanine nucleotide-binding protein G(s) subunit alpha [K04632]
101279781: guanine nucleotide-binding protein G(q) subunit alpha [K04634]
GNA11 (101269696): guanine nucleotide-binding protein subunit alpha-11 [K04635]
SP1 (101284508): transcription factor Sp1 isoform X1 [K04684]
CACNA1C (101272740): voltage-dependent L-type calcium channel subunit alpha-1C isoform X7 [K04850]
CACNA1D (101276749): voltage-dependent L-type calcium channel subunit alpha-1D isoform X1 [K04851]
CACNA1F (101281199): voltage-dependent L-type calcium channel subunit alpha-1F isoform X11 [K04853]
CACNA1G (101289201): voltage-dependent calcium channel T type alpha-1G [K04854]
CACNA1H (101279053): voltage-dependent calcium channel T type alpha-1H [K04855]
CACNA1I (101283937): voltage-dependent calcium channel T type alpha-1I [K04856]
CACNA1S (101275416): voltage-dependent L-type calcium channel subunit alpha-1S isoform X1 [K04857]
KCNA4 (101284129): potassium voltage-gated channel Shaker-related subfamily A member 4 [K04877]
KCNK2 (101270799): potassium channel subfamily K member 2 isoform X2 [K04913]
KCNK3 (101288972): potassium channel subfamily K member 3 [K04914]
ITPR1 (101282737): inositol 1,4,5-trisphosphate receptor type 1 isoform X2 [K04958]
ITPR2 (101281155): inositol 1,4,5-trisphosphate receptor type 2 isoform X1 [K04959]
ITPR3 (101280894): inositol 1,4,5-trisphosphate receptor type 3 isoform X1 [K04960]
POMC (101284816): pro-opiomelanocortin [K05228]
PLCB1 (101270548): 1-phosphatidylinositol 4,5-bisphosphate phosphodiesterase beta-1 isoform X1 [K05858; EC 3.1.4.11]
PLCB4 (101270961): 1-phosphatidylinositol 4,5-bisphosphate phosphodiesterase beta-4 isoform X1 [K05858; EC 3.1.4.11]
PLCB3 (101274558): 1-phosphatidylinositol 4,5-bisphosphate phosphodiesterase beta-3 isoform X1 [K05858; EC 3.1.4.11]
PLCB2 (101281417): 1-phosphatidylinositol 4,5-bisphosphate phosphodiesterase beta-2 isoform X9 [K05858; EC 3.1.4.11]
CREB1 (101287685): cyclic AMP-responsive element-binding protein 1 isoform X2 [K05870]
ADCY1 (101278368): adenylate cyclase type 1 isoform X1 [K08041; EC 4.6.1.1]
ADCY2 (101286207): adenylate cyclase type 2 [K08042; EC 4.6.1.1]
ADCY3 (101283651): adenylate cyclase type 3 isoform X1 [K08043; EC 4.6.1.1]
ADCY4 (101289858): adenylate cyclase type 4 isoform X2 [K08044; EC 4.6.1.1]
ADCY5 (101283178): adenylate cyclase type 5 isoform X2 [K08045; EC 4.6.1.1]
ADCY6 (101273023): adenylate cyclase type 6 isoform X1 [K08046; EC 4.6.1.1]
ADCY7 (101273592): adenylate cyclase type 7 isoform X1 [K08047; EC 4.6.1.1]
ADCY8 (101273171): adenylate cyclase type 8 isoform X1 [K08048; EC 4.6.1.1]
ADCY9 (101281654): adenylate cyclase type 9 [K08049; EC 4.6.1.1]
NR5A1 (101270779): steroidogenic factor 1 isoform X1 [K08560]
NR0B1 (101272212): nuclear receptor subfamily 0 group B member 1 [K08562]
CREB5 (101289047): cyclic AMP-responsive element-binding protein 5 isoform X4 [K09047]
CREB3 (101272184): cyclic AMP-responsive element-binding protein 3 isoform X1 [K09048]
CREB3L2 (101283835): cyclic AMP-responsive element-binding protein 3-like protein 2 [K09048]
CREB3L1 (101284966): cyclic AMP-responsive element-binding protein 3-like protein 1 [K09048]
CREB3L4 (101286338): cyclic AMP-responsive element-binding protein 3-like protein 4 isoform X3 [K09048]
CREB3L3 (101287411): cyclic AMP-responsive element-binding protein 3-like protein 3 isoform X2 [K09048]
ATF6B (101273605): LOW QUALITY PROTEIN: cyclic AMP-dependent transcription factor ATF-6 beta [K09049]
PBX1 (101288266): pre-B-cell leukemia transcription factor 1 isoform X2 [K09355]
AGT (101287080): angiotensinogen [K09821]
LDLR (101283356): low-density lipoprotein receptor isoform X1 [K12473]
SCARB1 (101286813): scavenger receptor class B member 1 isoform X2 [K13885]
NCEH1 (101282318): neutral cholesterol ester hydrolase 1 isoform X1 [K14349; EC 3.1.1.-]
ORAI1 (101279655): calcium release-activated calcium channel protein 1 [K16056]
STAR (101277651): steroidogenic acute regulatory protein, mitochondrial [K16931]
PDE8A (101275708): high affinity cAMP-specific and IBMX-insensitive 3',5'-cyclic phosphodiesterase 8A isoform X1 [K18437; EC 3.1.4.53]
PDE8B (101288813): high affinity cAMP-specific and IBMX-insensitive 3',5'-cyclic phosphodiesterase 8B isoform X1 [K18437; EC 3.1.4.53]
MRAP (101278209): melanocortin-2 receptor accessory protein [K22398]
